Organism: Oryza meridionalis
Source: OmeridionalisCyc enzyme list, placed on PMN pathways by enzyme name (computationally predicted pathway/genome database)

Reactions in order:
1. acetyl-CoA + 3-methyl-2-oxobutanoate + H2O => (2S)-2-isopropylmalate + coenzyme A + H+ (EC 2.3.3.13)
   enzyme: 2-isopropylmalate synthase, encoded by OMERI12G00620, OMERI12G01270
2. (2S)-2-isopropylmalate <=> 2-isopropylmaleate + H2O (EC 4.2.1.33)
   enzyme: (2S)-2-isopropylmalate hydro-lyase (2-isopropylmaleate-forming), encoded by OMERI02G25790, OMERI02G02630
3. 2-isopropylmaleate + H2O <=> (2R,3S)-3-isopropylmalate (EC 4.2.1.33)
   enzyme: 3-isopropylmalate dehydratase, encoded by OMERI02G25790, OMERI02G02630
4. (2R,3S)-3-isopropylmalate + NAD+ => (2S)-2-isopropyl-3-oxosuccinate + NADH + H+ (EC 1.1.1.85)
   enzyme: 3-isopropylmalate dehydrogenase, encoded by OMERI03G24710
5. H+ + (2S)-2-isopropyl-3-oxosuccinate => 4-methyl-2-oxopentanoate + CO2 (spontaneous)
6. L-glutamate + 4-methyl-2-oxopentanoate <=> L-leucine + 2-oxoglutarate (EC 2.6.1.6, 2.6.1.42)
   enzyme: leucine transaminase, encoded by OMERI06G07010, OMERI03G08790, OMERI03G16220, OMERI04G17910, OMERI10G14280, OMERI03G00150

Genes (11): OMERI12G00620, OMERI12G01270, OMERI02G25790, OMERI02G02630, OMERI03G24710, OMERI06G07010, OMERI03G08790, OMERI03G16220, OMERI04G17910, OMERI10G14280, OMERI03G00150

This is the pathway L-leucine biosynthesis

Identifier: LEUSYN-PWY
Pathway class: L-leucine Biosynthesis
Part of: superpathway of branched chain amino acid biosynthesis
Linked pathways: 3-methyl-2-oxobutanoate -> L-valine biosynthesis
Evidence in the reference record: experimental

Summary (from the reference record of this pathway):
All three branched-chain amino acids, leucine, isoleucine and valine, are essential amino acids, which human and animals must obtain from their diet. The biosynthesis pathways in plants are largely inferred from microbial pathways. Valine and leucine are both derived from pyruvate. Their biosynthesis shares the same initial steps. On the other hand, isoleucine is derived from threonine. However, the isoleucine biosynthesis pathway is almost parallel to valine biosynthesis, except for its first step which involves a threonine deaminase. These two pathways share four common enzymes, each enzyme has dual substrate specificity. Many steps in the branched-chain amino acid biosynthesis pathways are commercially significant targets for herbicides. They include threonine deaminase, acetolactate synthase, and ketol-acid reductoisomerase. This pathway occurs in plastids.
